One subsystem of EMBL GEMs Bradyrhizobium erythrophlei GAS242, a genome-scale metabolic model of Bradyrhizobium erythrophlei GAS242: 15 reactions and 17 genes.
The model file names no subsystems; reactions are grouped by the subsystem or pathway that their identifiers have in BiGG, VMH, KEGG or MetaCyc, so a group may be only a fragment of its pathway.

1. N-Formyl-L-glutamate amidohydrolase, EC 3.5.1.68
   H2O + N-Formyl-L-glutamate -> Formate + L-Glutamate + 2 H+  (cytosol)
   Genes: WP_079567000.1

2. Histidinol-phosphate transaminase, EC 2.6.1.9
   L-Glutamate + 3-(Imidazol-4-yl)-2-oxopropyl phosphate -> 2-Oxoglutarate + L-Histidinol phosphate  (cytosol)
   Genes: WP_079564185.1 or WP_079566868.1

3. Histidinol-phosphatase, EC 3.1.3.15
   H2O + L-Histidinol phosphate -> L-Histidinol + Phosphate  (cytosol)
   Genes: WP_079565005.1 or WP_079565825.1

4. Histidinol dehydrogenase, EC 1.1.1.23
   H2O + L-Histidinol + 2 NAD+ -> 3 H+ + L-Histidine + 2 NADH  (cytosol)
   Genes: WP_079568044.1 or WP_079573370.1

5. Histidase r, EC 4.3.1.3
   L-Histidine -> Ammonium + Urocanate  (cytosol)
   Genes: WP_079571698.1

6. Urocanase, EC 4.2.1.49
   H2O + Urocanate -> 4-Imidazolone-5-propanoate  (cytosol)

7. Imidazolonepropionase, EC 3.5.2.7
   H2O + 4-Imidazolone-5-propanoate -> H+ + N-Formimidoyl-L-glutamate  (cytosol)
   Genes: WP_079572379.1

8. Formimidoylglutamase, EC 3.5.3.8
   H+ + H2O + N-Formimidoyl-L-glutamate -> L-Glutamate + Formamide  (cytosol)

9. Phosphoribosylpyrophosphate synthetase, EC 2.7.6.1
   ATP + Alpha-D-Ribose 5-phosphate <-> AMP + H+ + 5-Phospho-alpha-D-ribose 1-diphosphate  (cytosol)
   Genes: WP_079573493.1

10. ATP phosphoribosyltransferase, EC 2.4.2.17
   ATP + 5-Phospho-alpha-D-ribose 1-diphosphate -> Diphosphate + 1-(5-Phosphoribosyl)-ATP  (cytosol)
   Genes: WP_079567112.1

11. Phosphoribosyl-ATP pyrophosphatase, EC 3.6.1.31
   H2O + 1-(5-Phosphoribosyl)-ATP -> H+ + Diphosphate + 1-(5-Phosphoribosyl)-AMP  (cytosol)
   Genes: WP_079565821.1 or WP_079566674.1 or WP_079574340.1

12. Phosphoribosyl-AMP cyclohydrolase, EC 3.5.4.19
   H2O + 1-(5-Phosphoribosyl)-AMP -> 1-(5-Phosphoribosyl)-5-[(5-phosphoribosylamino)methylideneamino]imidazole-4-carboxamide  (cytosol)
   Genes: WP_079565821.1 or WP_079566674.1 or WP_079574340.1

13. 1-(5-phosphoribosyl)-5-[(5-phosphoribosylamino)methylideneamino)imidazole-4-carboxamide isomerase, EC 5.3.1.16
   1-(5-Phosphoribosyl)-5-[(5-phosphoribosylamino)methylideneamino]imidazole-4-carboxamide <-> 5-[(5-phospho-1-deoxyribulos-1-ylamino)methylideneamino]-1-(5-phosphoribosyl)imidazole-4-carboxamide  (cytosol)
   Genes: WP_079573150.1

14. Imidazole-glycerol-3-phosphate synthase, EC 4.1.3.-
   L-Glutamine + 5-[(5-phospho-1-deoxyribulos-1-ylamino)methylideneamino]-1-(5-phosphoribosyl)imidazole-4-carboxamide -> 5-Amino-1-(5-Phospho-D-ribosyl)imidazole-4-carboxamide + D-erythro-1-(Imidazol-4-yl)glycerol 3-phosphate + L-Glutamate + H+  (cytosol)
   Genes: WP_079565822.1 and WP_079565823.1

15. Imidazoleglycerol-phosphate dehydratase, EC 4.2.1.19
   D-erythro-1-(Imidazol-4-yl)glycerol 3-phosphate -> H2O + 3-(Imidazol-4-yl)-2-oxopropyl phosphate  (cytosol)
   Genes: WP_079565825.1

Subsystem: Histidine metabolism